Clusters of the STRING functional association network
Organism: Campylobacter jejuni subsp. jejuni NCTC 11168 = ATCC 700819
Each line gives the genes, then the name.

atpF, atpF-2, atpH, atpA, atpG, atpD, atpC, exbB3, exbD3, Cj0111, tolB, pal, Cj0114, slyD, Cj0119, ppa, atpE, atpB -> Mixed, incl. Proton-transporting ATP synthase complex, and Protein import
Cj0172c, Cj0947c, Cj0948c, Cj0949c, Cj1515c -> Polyamine metabolic process, and Cation efflux family
atpF, atpF-2, atpH, atpA, atpG, atpD, atpC, ppa, atpE, atpB -> Proton-transporting ATP synthase complex
Cj0421c, Cj0422c, Cj0423, Cj0424, Cj0425, Cj0426, Cj0427, Cj0428, ctb, Cj0760, Cj0761, Cj1168c, Cj1169c, omp50, Cj1172c, Cj1173, Cj1174, cgb -> Mixed, incl. Oxygen binding, and Small multidrug resistance protein
Cj1168c, Cj1169c, omp50, Cj1172c, Cj1173, Cj1174 -> Mixed, incl. Small multidrug resistance protein, and SNARE associated Golgi protein
atpA, atpD, atpC, atpE, atpB -> ATP synthesis
Cj0421c, Cj0422c, Cj0423, Cj0424, Cj0425 -> Mixed, incl. GGDEF domain, and Ubiquinone and other terpenoid-quinone biosynthesis
Cj0170, Cj0183, Cj0184c, Cj0185c, Cj0186c, Cj0189c, Cj0190c, Cj0229, Cj0230c, Cj0232c, Cj0236c, cynT, Cj0238 -> Mixed, incl. Nitrogen metabolism, and Innate Immune System
Cj0183, Cj0185c, Cj0186c, Cj0189c, Cj0190c -> Mixed, incl. Subunit ChlI of Mg-chelatase, and CBS domain
Cj0229, Cj0230c, Cj0232c, Cj0236c, cynT, Cj0238 -> Mixed, incl. RDD family, and LSM domain superfamily
Cj0168c, Cj0266c, Cj0267c, Cj0270, Cj0271, queH, peb3, Cj0837c, Cj0839c, fbp, Cj0842, Cj1012c, Cj1013c, livF, livG, livM, livH, livK, livJ, Cj1020c, Cj1021c, Cj1022c, Cj1025c, Cj1026c, mapA, Cj1360c, Cj1666c, cgpA, Cj1671c -> Mixed, incl. Quorum sensing, and Protein of unknown function (DUF2393)
Cj0168c, peb3, Cj1012c, Cj1013c, livF, livG, livM, livH, livK, livJ, Cj1020c, Cj1021c, Cj1022c, Cj1025c, Cj1026c, mapA, Cj1360c, Cj1666c, cgpA, Cj1671c -> Mixed, incl. Quorum sensing, and AMIN domain
Cj1012c, Cj1013c, livF, livG, livM, livH, livK, livJ, Cj1020c, Cj1021c -> Mixed, incl. ABC transporter, permease, and Leucine-binding protein domain
livG, livM, livH, livK, livJ -> ABC transporter, permease, and Leucine-binding protein domain
Cj0168c, peb3, Cj1360c, Cj1666c, cgpA, Cj1671c -> Mixed, incl. AMIN domain, and Sulfate transport
Cj0266c, Cj0267c, Cj0270, Cj0271, queH -> Protein of unknown function (DUF2393), and Tautomerase enzyme
Cj0510c, Cj0511, Cj0515, crcB, Cj0520, Cj0522, Cj0523, Cj0524, ate, Cj1036c -> Mixed, incl. Inorganic anion transport, and Leucyltransferase activity
Cj0510c, Cj0511, Cj0515, crcB, Cj0520 -> Mixed, incl. Peptidase M50, and Negative regulation of RNA metabolic process
Cj0004c, Cj0005c, Cj0006, Cj0034c, Cj0035c, Cj0036, Cj0037c, Cj0038c, typA, Cj0040, Cj0339, Cj0340, Cj0414, Cj0873c, Cj0874c, Cj0876c, Cj0878, Cj0999c, Cj1000, Cj1153, Cj1256c, Cj1257c, porA, Cj1587c, Cj1588c, Cj1680c, cysQ, Cj1684c, Cj1687 -> Mixed, incl. Sulfur metabolism, and Major facilitator superfamily domain
Cj0034c, Cj0035c, Cj0036, Cj0038c, typA, Cj0040, Cj0339, Cj0340, Cj0999c, Cj1000, Cj1256c, Cj1257c, porA, Cj1587c, Cj1588c, Cj1680c, cysQ, Cj1684c, Cj1687 -> Mixed, incl. Major facilitator superfamily domain, and Pore complex
Cj0034c, Cj0035c, Cj0036, Cj0038c, typA, Cj0040, Cj0339, Cj0340, Cj1256c, Cj1257c, porA, Cj1587c, Cj1588c -> Mixed, incl. Major facilitator superfamily domain, and Pore complex
Cj0034c, Cj0035c, Cj0036, Cj1256c, Cj1257c, porA -> Mixed, incl. Pore complex, and Tetracycline resistance protein TetA/multidrug resistance protein MdtG
Cj0999c, Cj1000, Cj1680c, cysQ, Cj1684c, Cj1687 -> Mixed, incl. Cation/H+ exchanger, and Polyol metabolic process
Cj0004c, Cj0005c, Cj0006, Cj0037c, Cj0414, Cj1153 -> Cytochrome c-like domain superfamily, and Na+/H+ antiporter family
exbB3, exbD3, Cj0111, tolB, pal, Cj0114 -> Mixed, incl. Protein import, and Outer membrane protein, bacterial
Cj0198c, Cj0199c, Cj0200c, Cj0201c, Cj0202c, Cj0203, Cj0204, Cj0208, Cj0353c, Cj0436, Cj0609c, Cj0610c, cft, pstS, pstC, pstA, pstB, Cj0617, Cj0618, Cj0619, Cj0620, Cj0621, hypF, hypB, hypC, hypD, hypE, hypA, Cj0628, Cj1193c, Cj1194, Cj1237c, pdxJ, pdxA, hydD, hydC, hydB, hydA, ppk, hydA2 -> Mostly uncharacterized, incl. Inorganic phosphate transmembrane transporter activity, and Nickel cation binding
Cj0353c, Cj0436, Cj0609c, Cj0610c, cft, pstS, pstC, pstA, pstB, Cj0617, Cj0618, Cj0619, Cj0620, Cj0621, hypF, hypB, hypC, hypD, hypE, hypA, Cj1193c, Cj1194, Cj1237c, pdxJ, pdxA, hydD, hydC, hydB, hydA, ppk, hydA2 -> Mixed, incl. Inorganic phosphate transmembrane transporter activity, and Nickel cation binding
Cj0609c, Cj0610c, cft, pstS, pstC, pstA, pstB, Cj0617, Cj0618, Cj0619, Cj0620, Cj0621, hypF, hypB, hypC, hypD, hypE, hypA, hydD, hydC, hydB, hydA, hydA2 -> Mixed, incl. Nickel cation binding, and Inorganic phosphate transmembrane transporter activity
Cj0619, Cj0620, Cj0621, hypF, hypB, hypC, hypD, hypE, hypA, hydD, hydC, hydB, hydA, hydA2 -> Mixed, incl. Nickel cation binding, and Ferredoxin hydrogenase complex
hypF, hypB, hypC, hypD, hypE, hypA -> Mixed, incl. Nickel cation binding, and DHBP synthase RibB-like alpha/beta domain superfamily
hydD, hydC, hydB, hydA, hydA2 -> Ferredoxin hydrogenase activity, and Enzyme regulator activity
pstS, pstC, pstA, pstB, Cj0617, Cj0618 -> Inorganic phosphate transmembrane transporter activity, and Protein of unknown function DUF2920
Cj0353c, Cj0436, Cj1237c, pdxJ, pdxA, ppk -> Vitamin B6 metabolic process, and Ppx/GppA phosphatase
Cj0198c, Cj0199c, Cj0200c, Cj0201c, Cj0202c -> Mixed, incl. RuvB-like P-loop domain, and Papain-like cysteine peptidase superfamily
cdtC, cdtB, cdtA, Cj0080, cydA, cydB, ciaB, hipO, Cj0986c, Cj0987c, Cj0988c, Cj0989, cadF -> Mixed, incl. Ricin B-like lectins, and Pore complex
cdtC, cdtB, cdtA, ciaB, cadF -> Ricin B-like lectins, and Pore complex
hipO, Cj0986c, Cj0987c, Cj0988c, Cj0989 -> Mixed, incl. Amidohydrolase, and Major Facilitator Superfamily
Cj0055c, Cj0056c, pcm, surE, Cj0294, Cj0295, Cj1240c, Cj1241, Cj1242, Cj1244, Cj1255 -> Mostly uncharacterized, incl. ThiF family, and Tautomerase enzyme
Cj0055c, Cj0056c, surE, Cj0294, Cj0295, Cj1255 -> Mixed, incl. ThiF family, and Tautomerase enzyme
pcm, Cj1240c, Cj1241, Cj1242, Cj1244 -> Mixed, incl. Ribosomal RNA adenine dimethylase, and Suppression of phagosomal maturation
